UDP-alpha-D-xylose biosynthesis in Amycolatopsis echigonensis

Class: Nucleotide-sugar biosynthesis. Proteins placed by automatic annotation (unreviewed entries).

Other members. Genes: ATK30_5949 (A0A2N3WMH2), ATK30_7785 (A0A2N3WSH1)
